GMP biosynthesis in Octadecabacter ascidiaceicola

Class: Purine metabolism. Proteins placed by automatic annotation (unreviewed entries).

Sub-pathway: GMP from XMP (L-Gln route)
Step 1 of 1: GMP synthase (glutamine-hydrolyzing) (EC 6.3.5.2). Genes: guaA_1 (OCA8868_00288, A0A238JLE5)
  XMP + L-glutamine + ATP + H2O = GMP + L-glutamate + AMP + diphosphate + 2 H(+) [RHEA:11680]
